Polypeptide chain elongation in Trichophyton tonsurans CBS 112818

Class: Protein biosynthesis. Proteins placed by automatic annotation (unreviewed entries).

Member. Genes: TESG_03280 (F2RWW6)
  ATP + H2O = ADP + phosphate + H(+) [RHEA:13065]
Other members. Genes: MEF1 (TESG_04660, F2S0Z9)
